D-ribose degradation in Nonomuraea diastatica

Class: Carbohydrate metabolism. Proteins placed by automatic annotation (unreviewed entries).

Sub-pathway: D-ribose 5-phosphate from beta-D-ribopyranose
Step 2 of 2: ribokinase (EC 2.7.1.15). Genes: rbsK (E1294_28935, A0A4R4WDQ6)
  D-ribose + ATP = D-ribose 5-phosphate + ADP + H(+) [RHEA:13697]
